# Integrated stress response (ISR) signaling pathway - Phascolarctobacterium faecium
KEGG pathway pfac04156
Organism: Phascolarctobacterium faecium (Prokaryotes > Bacteria > other Bacillota > Phascolarctobacterium)
Derived from the reference map by orthology, which does not show that the pathway is active here.
Class: Cellular Processes > Cell growth and death

## Genes
* PFJ30894_01042: tRNA-Met [K14230]
* PFJ30894_01044: tRNA-Met [K14230]
* PFJ30894_01349: tRNA-Met [K14230]
* dnaK (PFJ30894_01329): Chaperone protein DnaK [K04043]
* groL (PFJ30894_02258): 60 kDa chaperonin [K04077; EC 5.6.1.7]
